MapMan bin: Solute transport > primary active transport > P-type ATPase superfamily > P1 family > P1B-type heavy metal cation-transporting ATPase (HMA)
Species: Brassica rapa
Database: MapMan bin assignment (PLAZA 5.0)
Identifier: 24.1.2.1.1
Parent bin: Solute transport > primary active transport > P-type ATPase superfamily > P1 family

Genes assigned to this bin (14):
- BraA09t41089Z
- BraA06t26228Z
- BraA01t00161Z
- BraA06t27561Z
- BraA03t15002Z
- BraA03t15008Z
- BraA10t43959Z
- BraA01t00747Z
- BraA09t37018Z
- BraA10t43108Z
- BraA01t00696Z
- BraA01t00457Z
- BraA01t00748Z
- BraA07t27963Z
